One subsystem of EMBL GEMs Brachyspira alvinipulli ATCC 51933, a genome-scale metabolic model of Brachyspira alvinipulli ATCC 51933: 6 reactions and 4 genes.
The model file names no subsystems; reactions are grouped by the subsystem or pathway that their identifiers have in BiGG, VMH, KEGG or MetaCyc, so a group may be only a fragment of its pathway.

reaction | equation | compartment | EC | gene rule | PMID
Hydroxymethylpyrimidine kinase (CTP) | 4-Amino-5-hydroxymethyl-2-methylpyrimidine + CTP -> 4-Amino-2-methyl-5-phosphomethylpyrimidine + CDP + H+ | cytosol | - | WP_028329983.1 | -
Hydroxymethylpyrimidine kinase (UTP) | 4-Amino-5-hydroxymethyl-2-methylpyrimidine + UTP -> 4-Amino-2-methyl-5-phosphomethylpyrimidine + H+ + UDP | cytosol | - | WP_028329983.1 | -
Hydroxymethylpyrimidine kinase (GTP) | 4-Amino-5-hydroxymethyl-2-methylpyrimidine + GTP -> 4-Amino-2-methyl-5-phosphomethylpyrimidine + GDP + H+ | cytosol | - | WP_028329983.1 | -
2C-methyl-D-erythritol 2,4 cyclodiphosphate dehydratase | 2-C-methyl-D-erythritol 2,4-cyclodiphosphate + H+ + Ferredoxin (reduced form 4:2) -> 1-hydroxy-2-methyl-2-(E)-butenyl 4-diphosphate + H2O + Ferredoxin (oxidized form 4:2) | cytosol | - | WP_028330500.1 | -
5,10-methylenetetrahydrofolate reductase (FADH2) | FADH2 + H+ + 5,10-Methylenetetrahydrofolate -> 5-Methyltetrahydrofolate + FAD | cytosol | 1.7.99.5 | WP_028328405.1 | -
Phosphopantothenate-cysteine ligase | D-4'-Phosphopantothenate + CTP + L-Cysteine -> N-((R)-4-Phosphopantothenoyl)-L-cysteine + CDP + H+ + Phosphate | cytosol | 6.3.2.5 | WP_028330418.1 | -

Subsystem: Vitamins and Cofactor Biosynthesis